A KEGG organism pathway
Organism: Saliniradius amylolyticus (Prokaryotes > Bacteria > other Gammaproteobacteria > Saliniradius)
Derived from the reference map by orthology, which does not show that the pathway is active here.

## Reaction sequence 1
(1) L-Glutamate => 4-Aminobutanoate. L-Glutamate <=> 4-Aminobutanoate + CO2 (R00261, EC 4.1.1.15). Catalysed by glutamate decarboxylase: gadB (HMF8227_00364).
(2) 4-Aminobutanoate <=> Succinate semialdehyde. 4-Aminobutanoate + 2-Oxoglutarate <=> Succinate semialdehyde + L-Glutamate (R01648, EC 2.6.1.19). Catalysed by 4-aminobutyrate aminotransferase / (S)-3-amino-2-methylpropionate transaminase / 5-aminovalerate transaminase: gabT (HMF8227_00239).
(3) Succinate semialdehyde => Succinate. Succinate semialdehyde + NAD+ + H2O <=> Succinate + NADH + H+ (R00713, EC 1.2.1.16). Catalysed by succinate-semialdehyde dehydrogenase / glutarate-semialdehyde dehydrogenase: gabD (HMF8227_00238), HMF8227_00247. Alternatively: Succinate semialdehyde + NADP+ + H2O <=> Succinate + NADPH + H+ (R00714, EC 1.2.1.16, 1.2.1.79). Catalysed by succinate-semialdehyde dehydrogenase / glutarate-semialdehyde dehydrogenase: gabD, HMF8227_00247.

## Further reactions
  L-Glutamate <=> Ammonia + 2-Oxoglutarate. L-Glutamate + NAD+ + H2O <=> 2-Oxoglutarate + Ammonia + NADH + H+ (R00243, EC 1.4.1.2). Catalysed by glutamate dehydrogenase: gdh2 (HMF8227_01422).
  L-Glutamate <=> Ammonia + 2-Oxoglutarate. L-Glutamate + NADP+ + H2O <=> 2-Oxoglutarate + Ammonia + NADPH + H+ (R00248, EC 1.4.1.13, 1.4.1.4). Catalysed by glutamate dehydrogenase (NADP+): gdhA (HMF8227_00695); glutamate synthase (NADPH) large chain: gltB (HMF8227_02523); glutamate synthase (NADPH) small chain: gltD (HMF8227_02524).
  L-Glutamine + 2-Oxoglutarate => L-Glutamate. 2 L-Glutamate + NADP+ <=> L-Glutamine + 2-Oxoglutarate + NADPH + H+ (R00114, EC 1.4.1.13). Catalysed by glutamate synthase (NADPH) large chain: gltB; glutamate synthase (NADPH) small chain: gltD.
  L-Glutamate => L-Glutamine. ATP + L-Glutamate + Ammonia <=> ADP + Orthophosphate + L-Glutamine (R00253, EC 6.3.1.2). Catalysed by glutamine synthetase: glnA (HMF8227_00143).
  L-Glutamine => Ammonia + L-Glutamate. L-Glutamine + H2O <=> L-Glutamate + Ammonia (R00256, EC 3.5.1.2, 6.3.5.5). Catalysed by glutaminase: glsA (HMF8227_02380); carbamoyl-phosphate synthase large subunit: carB (HMF8227_01802); carbamoyl-phosphate synthase small subunit: carA (HMF8227_01803).
  L-Glutamine => Carbamoyl phosphate. 2 ATP + L-Glutamine + HCO3- + H2O <=> 2 ADP + Orthophosphate + L-Glutamate + Carbamoyl phosphate (R00575, EC 6.3.5.5). Catalysed by carbamoyl-phosphate synthase large subunit: carB; carbamoyl-phosphate synthase small subunit: carA.
  L-Glutamine => D-Glucosamine 6-phosphate. L-Glutamine + D-Fructose 6-phosphate <=> L-Glutamate + D-Glucosamine 6-phosphate (R00768, EC 2.6.1.16). Catalysed by glutamine---fructose-6-phosphate transaminase (isomerizing): glmS (HMF8227_01500), HMF8227_02931.
  L-Glutamine => 5-Phosphoribosylamine. 5-Phosphoribosylamine + Diphosphate + L-Glutamate <=> L-Glutamine + 5-Phospho-alpha-D-ribose 1-diphosphate + H2O (R01072, EC 2.4.2.14). Catalysed by amidophosphoribosyltransferase: purF (HMF8227_01947).
  (S)-1-Pyrroline-5-carboxylate <=> L-Glutamate. (S)-1-Pyrroline-5-carboxylate + NAD+ + 2 H2O <=> L-Glutamate + NADH + H+ (R00707, EC 1.2.1.88). Catalysed by RHH-type transcriptional regulator, proline utilization regulon repressor / proline dehydrogenase / delta 1-pyrroline-5-carboxylate dehydrogenase: putA (HMF8227_00538).
  (S)-1-Pyrroline-5-carboxylate <=> L-Glutamate. (S)-1-Pyrroline-5-carboxylate + NADP+ + 2 H2O <=> L-Glutamate + NADPH + H+ (R00708, EC 1.2.1.88). Catalysed by RHH-type transcriptional regulator, proline utilization regulon repressor / proline dehydrogenase / delta 1-pyrroline-5-carboxylate dehydrogenase: putA.
  L-Alanine <=> Pyruvate. L-Alanine + 2-Oxoglutarate <=> Pyruvate + L-Glutamate (R00258, EC 2.6.1.2). Catalysed by alanine-synthesizing transaminase: alaA (HMF8227_01577).
  Pyruvate => L-Alanine. L-Alanine + NAD+ + H2O <=> Pyruvate + Ammonia + NADH + H+ (R00396, EC 1.4.1.1). Catalysed by alanine dehydrogenase: pntA (HMF8227_01537).
  L-Aspartate <=> Oxaloacetate. L-Aspartate + 2-Oxoglutarate <=> Oxaloacetate + L-Glutamate (R00355, EC 2.6.1.1). Catalysed by aspartate aminotransferase: aspC (HMF8227_01119).
  L-Aspartate => Oxaloacetate. L-Aspartate + H2O + Oxygen <=> Oxaloacetate + Ammonia + Hydrogen peroxide (R00357, EC 1.4.3.16). Catalysed by L-aspartate oxidase: nadB (HMF8227_00900).
  L-Asparagine => L-Aspartate. L-Asparagine + H2O <=> L-Aspartate + Ammonia (R00485, EC 3.5.1.1). Catalysed by L-asparaginase: ansA (HMF8227_01249); L-asparaginase / beta-aspartyl-peptidase: HMF8227_01367.
  L-Aspartate <=> L-Asparagine. ATP + L-Aspartate + L-Glutamine + H2O <=> AMP + Diphosphate + L-Asparagine + L-Glutamate (R00578, EC 6.3.5.4). Catalysed by asparagine synthase (glutamine-hydrolysing): asnB (HMF8227_01044), HMF8227_02303.
  L-Aspartate => N6-(1,2-Dicarboxyethyl)-AMP. GTP + IMP + L-Aspartate <=> GDP + Orthophosphate + N6-(1,2-Dicarboxyethyl)-AMP (R01135, EC 6.3.4.4). Catalysed by adenylosuccinate synthase: purA (HMF8227_02832).
  N6-(1,2-Dicarboxyethyl)-AMP => Fumarate. N6-(1,2-Dicarboxyethyl)-AMP <=> Fumarate + AMP (R01083, EC 4.3.2.2). Catalysed by adenylosuccinate lyase: purB (HMF8227_01622).
  L-Aspartate => N-Carbamoyl-L-aspartate. Carbamoyl phosphate + L-Aspartate <=> Orthophosphate + N-Carbamoyl-L-aspartate (R01397, EC 2.1.3.2). Catalysed by aspartate carbamoyltransferase catalytic subunit: pyrB (HMF8227_00489), HMF8227_02304.
  L-Aspartate => N-(L-Arginino)succinate. ATP + L-Citrulline + L-Aspartate <=> AMP + Diphosphate + N-(L-Arginino)succinate (R01954, EC 6.3.4.5). Catalysed by argininosuccinate synthase: argG (HMF8227_02757).
  N-(L-Arginino)succinate => Fumarate. N-(L-Arginino)succinate <=> Fumarate + L-Arginine (R01086, EC 4.3.2.1). Catalysed by argininosuccinate lyase / amino-acid N-acetyltransferase: argH (HMF8227_02756).

The pathway described above: Alanine, aspartate and glutamate metabolism - Saliniradius amylolyticus
KEGG pathway salh00250
Class: Metabolism > Amino acid metabolism

## Modules complete in this genome
  GABA (gamma-Aminobutyrate) shunt (M00027)
